Organism: Olea europaea var. sylvestris
Source: Oeuropaea_sylvestrisCyc enzyme list, placed on PMN pathways by enzyme name (computationally predicted pathway/genome database)

Steps:
1. chorismate => prephenate (EC 5.4.99.5)
   enzyme: chorismate mutase, encoded by Oeu030216.3, Oeu000849.1, Oeu023716.2
2. prephenate + L-glutamate <=> L-arogenate + 2-oxoglutarate (EC 2.6.1.79)
   no enzyme is linked to this step in the database
3. H+ + L-arogenate => CO2 + H2O + L-phenylalanine (EC 4.2.1.91)
   enzyme: arogenate dehydratase, encoded by Oeu044100.1, Oeu036302.1, Oeu025271.1, Oeu008383.1, Oeu022271.1, Oeu014928.1, Oeu005924.1, Oeu057705.3, Oeu019889.1
4. L-arogenate + NADP+ => L-tyrosine + CO2 + NADPH (EC 1.3.1.78)
   enzyme: arogenate dehydrogenase, encoded by Oeu055943.1, Oeu000529.1, Oeu008082.1, Oeu008085.1, Oeu052739.1, Oeu007099.1, Oeu051713.1
   follows step 2

Genes (19): Oeu030216.3, Oeu000849.1, Oeu023716.2, Oeu044100.1, Oeu036302.1, Oeu025271.1, Oeu008383.1, Oeu022271.1, Oeu014928.1, Oeu005924.1, Oeu057705.3, Oeu019889.1, Oeu055943.1, Oeu000529.1, Oeu008082.1, Oeu008085.1, Oeu052739.1, Oeu007099.1, Oeu051713.1

The pathway described above is: superpathway of L-phenylalanine and L-tyrosine biosynthesis

Identifier: PWY-3481
Pathway class: Amino Acid Biosynthesis
Sub-pathways: L-phenylalanine biosynthesis II; L-tyrosine biosynthesis II
Evidence in the reference record: computational

Summary (from the reference record of this pathway):
The three aromatic amino acids tryptophan, tyrosine, and phenylalanine are all derived from a common precursor chorismate. In tyrosine and phenylalanine biosynthesis, chorismate is first converted to an intermediate prephenate. There are two possible routes to synthesize phenylalanine or tyrosine from the intermediate prephenate: 1) via arogenate by the activity of prephenate aminotransferase, illustrated here, or 2) via phenylpyruvate by the activity of prephenate dehydratase for phenylalanine synthesis, or via hydroxyphenylpyruvate by the activity of prephenate dehydrogenase for tyrosine synthesis. The latter route has been confirmed in many microorganisms including E.coli and yeast. In fact, the two alternative routes have been reported co-exist in microorganisms. However, compiling evidence suggests that many plants may only employ the arogenate route for phenylalanine and tyrosine synthesis. There is so far no sound evidence support the other route in plants.
